UDP-alpha-D-glucuronate biosynthesis in Paramecium tetraurelia

Class: Nucleotide-sugar biosynthesis. Proteins placed by automatic annotation (unreviewed entries).

Sub-pathway: UDP-alpha-D-glucuronate from UDP-alpha-D-glucose
Step 1 of 1: UDP-glucose 6-dehydrogenase (EC 1.1.1.22). Genes: GSPATT00036211001 (A0C8G1), GSPATT00025077001 (A0EAM6)
  UDP-alpha-D-glucose + 2 NAD(+) + H2O = UDP-alpha-D-glucuronate + 2 NADH + 3 H(+) [RHEA:23596]
